Translation factors in Shewanella oneidensis MR-1

Genome GCF_000146165.2 (Gammaproteobacteria); 11 of 21 orthologous groups present.

- SUI1, Translation initiation factor 1 (eIF-1/SUI1) (COG0023): SO_RS15595 (WP_011073215.1, 109 aa)
- TufA, Translation elongation factor EF-Tu, a GTPase (COG0050): SO_RS01030 (WP_011070604.1, 394 aa), SO_RS01090 (WP_011070615.1, 394 aa)
- Pth, Peptidyl-tRNA hydrolase (COG0193; EC 3.1.1.29): SO_RS05470 (WP_011071415.1, 195 aa)
- PrfA, Protein chain release factor RF1 (COG0216): SO_RS17855 (WP_011073597.1, 363 aa)
- Efp, Translation elongation factor P (EF-P)/translation initiation factor 5A (eIF-5A) (COG0231): SO_RS10675 (WP_011072320.1, 186 aa)
- Tsf, Translation elongation factor EF-Ts (COG0264): SO_RS07525 (WP_011071785.1, 283 aa)
- InfC, Translation initiation factor IF-3 (COG0290): SO_RS10550 (WP_011072302.1, 180 aa)
- FusA, Translation elongation factor EF-G, a GTPase (COG0480): SO_RS01085 (WP_011070614.1, 698 aa), SO_RS03950 (WP_011071132.1, 697 aa)
- InfB, Translation initiation factor IF-2, a GTPase (COG0532): SO_RS05610 (WP_011071434.1, 885 aa)
- PrfB, Protein chain release factor PrfB (COG1186): SO_RS02445 (WP_011070856.1, 142 aa), SO_RS04640 (WP_164925631.1, 365 aa)
- PrfC, Peptide chain release factor RF-3 (COG4108): SO_RS05645 (WP_011071441.1, 526 aa)
Not found in this genome: InfA (COG0361), SUI2 (COG1093), GCD2 (COG1184), eRF1 (COG1503), GCD7 (COG1601), TIF6 (COG1976), EFB1 (COG2092), SelB (COG3276), TEF1 (COG5256), GCD11 (COG5257)
